Organism: Selaginella moellendorffii
Source: MapMan bin assignment (PLAZA 5.0)

Genes assigned to this bin (1):
- SMO351G0009

MapMan bin: Secondary metabolism > terpenoids > carotenoid biosynthesis > xanthophylls > carotenoid hydroxylase activities > carotenoid beta-ring hydroxylase (LUT5)
Identifier: 9.1.6.2.1.2
Parent bin: Secondary metabolism > terpenoids > carotenoid biosynthesis > xanthophylls > carotenoid hydroxylase activities
